Organism: Actinidia chinensis
Source: MapMan bin assignment (PLAZA 5.0)

Genes assigned to this bin (9):
Actinidia37899, Actinidia26115, Actinidia23171, Actinidia24109, Actinidia29548, Actinidia34491, Actinidia17978, Actinidia07144, Actinidia11619

MapMan bin: Solute transport > carrier-mediated transport > DMT superfamily > NST-TPT group > nucleotide sugar transporter (URGT/UXT)
Identifier: 24.2.1.1.3
Parent bin: Solute transport > carrier-mediated transport > DMT superfamily > NST-TPT group
